A KEGG organism pathway
Organism: Kitasatospora cathayae (Prokaryotes > Bacteria > Actinomycetota > Kitasatospora)
Genes are placed on KEGG's reference pathway by orthology. The organism may not use every step.
Only part of this genome's gene assignments is listed here.

[Reaction sequence 1 (genes listed for only part of it)]
1. 5-Phospho-alpha-D-ribose 1-diphosphate <=> 1-(5-Phospho-D-ribosyl)-ATP. 1-(5-Phospho-D-ribosyl)-ATP + Diphosphate <=> ATP + 5-Phospho-alpha-D-ribose 1-diphosphate (R01071, EC 2.4.2.17). Catalysed by ATP phosphoribosyltransferase: hisG (O1G21_32800).
2. 1-(5-Phospho-D-ribosyl)-ATP => Phosphoribosyl-AMP. Reaction R04035.
3. Phosphoribosyl-AMP => 5-(5-Phospho-D-ribosylaminoformimino)-1-(5-phosphoribosyl)-imidazole-4-carboxamide. Phosphoribosyl-AMP + H2O <=> 5-(5-Phospho-D-ribosylaminoformimino)-1-(5-phosphoribosyl)-imidazole-4-carboxamide (R04037, EC 3.5.4.19). Catalysed by phosphoribosyl-AMP cyclohydrolase: hisI (O1G21_28185).
4. 5-(5-Phospho-D-ribosylaminoformimino)-1-(5-phosphoribosyl)-imidazole-4-carboxamide <=> N-(5'-Phospho-D-1'-ribulosylformimino)-5-amino-1-(5''-phospho-D-ribosyl)-4-imidazolecarboxamide (R04640, EC 5.3.1.16). Catalysed by phosphoribosyl isomerase A: priA (O1G21_28150).
5. N-(5'-Phospho-D-1'-ribulosylformimino)-5-amino-1-(5''-phospho-D-ribosyl)-4-imidazolecarboxamide => D-erythro-1-(Imidazol-4-yl)glycerol 3-phosphate. N-(5'-Phospho-D-1'-ribulosylformimino)-5-amino-1-(5''-phospho-D-ribosyl)-4-imidazolecarboxamide + L-Glutamine <=> D-erythro-1-(Imidazol-4-yl)glycerol 3-phosphate + 1-(5'-Phosphoribosyl)-5-amino-4-imidazolecarboxamide + L-Glutamate (R04558, EC 4.3.2.10). Catalysed by imidazole glycerol-phosphate synthase subunit HisF: hisF (O1G21_28160); imidazole glycerol-phosphate synthase subunit HisH: hisH (O1G21_28145).
6. D-erythro-1-(Imidazol-4-yl)glycerol 3-phosphate => 3-(Imidazol-4-yl)-2-oxopropyl phosphate. D-erythro-1-(Imidazol-4-yl)glycerol 3-phosphate <=> 3-(Imidazol-4-yl)-2-oxopropyl phosphate + H2O (R03457, EC 4.2.1.19). Catalysed by imidazoleglycerol-phosphate dehydratase: hisB (O1G21_28135).
7. 3-(Imidazol-4-yl)-2-oxopropyl phosphate <=> L-Histidinol phosphate. Reaction R03243.
8. L-Histidinol phosphate => L-Histidinol. L-Histidinol phosphate + H2O <=> L-Histidinol + Orthophosphate (R03013, EC 3.1.3.15). Catalysed by histidinol-phosphatase: hisN (O1G21_15535).
9. L-Histidinol => L-Histidinal. L-Histidinol + NAD+ <=> L-Histidinal + NADH + H+ (R03012, EC 1.1.1.23). Catalysed by histidinol dehydrogenase: hisD (O1G21_28125).
10. L-Histidinal => L-Histidine. L-Histidinal + H2O + NAD+ <=> L-Histidine + NADH + H+ (R01163, EC 1.1.1.23). Catalysed by histidinol dehydrogenase: hisD.

[Reaction sequence 2 (genes listed for only part of it)]
1. L-Glutamate + L-Cysteine => gamma-L-Glutamyl-L-cysteine. ATP + L-Glutamate + L-Cysteine <=> ADP + Orthophosphate + gamma-L-Glutamyl-L-cysteine (R00894, EC 6.3.2.2). Catalysed by glutamate---cysteine ligase: egtA (O1G21_08185).
2. New starting compound: L-Histidine => Hercynine. L-Histidine + 3 S-Adenosyl-L-methionine + H+ <=> Hercynine + 3 S-Adenosyl-L-homocysteine (R01169, EC 2.1.1.44). Catalysed by L-histidine Nalpha-methyltransferase: egtD (O1G21_08200).
3. gamma-L-Glutamyl-L-cysteine + Hercynine => gamma-L-Glutamyl-S-(hercyn-2-yl)-L-cysteine S-oxide. Hercynine + gamma-L-Glutamyl-L-cysteine + Oxygen <=> gamma-L-Glutamyl-S-(hercyn-2-yl)-L-cysteine S-oxide + H2O (R11013, EC 1.14.99.50). Catalysed by gamma-glutamyl hercynylcysteine S-oxide synthase: egtB (O1G21_08190).
4. gamma-L-Glutamyl-S-(hercyn-2-yl)-L-cysteine S-oxide => S-(Hercyn-2-yl)-L-cysteine S-oxide. gamma-L-Glutamyl-S-(hercyn-2-yl)-L-cysteine S-oxide + H2O <=> S-(Hercyn-2-yl)-L-cysteine S-oxide + L-Glutamate (R11021, EC 3.5.1.118). Catalysed by gamma-glutamyl hercynylcysteine S-oxide hydrolase: egtC (O1G21_08195).
5. S-(Hercyn-2-yl)-L-cysteine S-oxide => Ergothioneine. Reaction R11023.

[Further reactions]
- L-Histidine => Urocanate. L-Histidine <=> Urocanate + Ammonia (R01168, EC 4.3.1.3). Catalysed by histidine ammonia-lyase: hutH (O1G21_23595).
- 4-Imidazolone-5-propanoate => N-Formimino-L-glutamate. 4-Imidazolone-5-propanoate + H2O <=> N-Formimino-L-glutamate (R02288, EC 3.5.2.7). Catalysed by imidazolonepropionase: hutI (O1G21_23635).

The pathway described above: Histidine metabolism - Kitasatospora cathayae
KEGG pathway kch00340
Class: Metabolism > Amino acid metabolism

[Modules complete in this genome]
- Histidine biosynthesis, PRPP => histidine (M00026)
